Organism: Oryza sativa Kitaake
Source: MapMan bin assignment (PLAZA 5.0)

Genes assigned to this bin (2):
- OsKitaake03g386800
- OsKitaake12g176800

MapMan bin: Chromatin organisation > nucleosome remodeling > INO80 chromatin remodeling complex > component IES2
Identifier: 12.4.3.5
Parent bin: Chromatin organisation > nucleosome remodeling > INO80 chromatin remodeling complex
